Organism: Luteibacter rhizovicinus. Proteins placed by automatic annotation (unreviewed entries).

Sub-pathway: glycine from L-threonine
Step 1 of 2: L-threonine 3-dehydrogenase (EC 1.1.1.103). Genes: tdh (EC912_103332, A0A4R3YUG5)
  L-threonine + NAD(+) = (2S)-2-amino-3-oxobutanoate + NADH + H(+) [RHEA:13161]
Step 2 of 2: glycine C-acetyltransferase (EC 2.3.1.29). Genes: kbl (EC912_103334, A0A4R3YPM0)
  glycine + acetyl-CoA = (2S)-2-amino-3-oxobutanoate + CoA [RHEA:20736]

Pathway: L-threonine degradation via oxydo-reductase pathway (amino-acid degradation) in Luteibacter rhizovicinus.
